One subsystem of Corynebacterium-Pseudopelargi (paromita98/RECONSTRUCTION-OF-GENOME-SCALE-METABOLIC-MODEL), a genome-scale metabolic model of Corynebacterium pseudopelargi: 24 reactions.

reaction | equation | compartment | EC | gene rule | PMID
Acetyl-CoA:acetyl-CoA C-acetyltransferase | 2 Acetyl-CoA <-> CoA + Acetoacetyl-CoA | cytosol | 2.3.1.16, 2.3.1.9 | - | -
(S)-3-Hydroxybutanoyl-CoA:NAD+ oxidoreductase | NAD + (S)-3-Hydroxybutyryl-CoA <-> H+ + NADH + Acetoacetyl-CoA | cytosol | 1.1.1.35 | - | -
butanoyl-CoA:acetyl-CoA C-butanoyltransferase | Acetyl-CoA + Butyryl-CoA <-> CoA + 3-Oxohexanoyl-CoA | cytosol | 2.3.1.16, 2.3.1.9 | - | -
(S)-Hydroxyhexanoyl-CoA:NAD+ oxidoreductase | NAD + (S)-Hydroxyhexanoyl-CoA <-> H+ + NADH + 3-Oxohexanoyl-CoA | cytosol | 1.1.1.35 | - | -
(S)-3-Hydroxybutanoyl-CoA hydro-lyase | (S)-3-Hydroxybutyryl-CoA <-> H2O + Crotonyl-CoA | cytosol | 4.2.1.150 | - | -
(3R)-3-Hydroxybutanoyl-CoA hydro-lyase | (R)-3-Hydroxybutanoyl-CoA <-> H2O + Crotonyl-CoA | cytosol | 4.2.1.150 | - | -
rxn03874 | H2O + H+ + Crotonyl-CoA <-> 3-Hydroxybutanoyl-CoA | cytosol | 4.2.1.150 | - | -
(S)-3-Hydroxyhexadecanoyl-CoA:NAD+ oxidoreductase | NAD + (S)-3-Hydroxyhexadecanoyl-CoA <-> H+ + NADH + 3-Oxopalmitoyl-CoA | cytosol | 1.1.1.35 | - | -
(S)-3-Hydroxydodecanoyl-CoA:NAD+ oxidoreductase | NAD + (S)-3-Hydroxydodecanoyl-CoA <-> H+ + NADH + 3-Oxododecanoyl-CoA | cytosol | 1.1.1.35 | - | -
(S)-Hydroxydecanoyl-CoA:NAD+ oxidoreductase | NAD + (S)-Hydroxydecanoyl-CoA <-> H+ + NADH + 3-Oxodecanoyl-CoA | cytosol | 1.1.1.35 | - | -
(S)-Hydroxyoctanoyl-CoA:NAD+ oxidoreductase | NAD + (S)-Hydroxyoctanoyl-CoA <-> H+ + NADH + 3-Oxooctanoyl-CoA | cytosol | 1.1.1.35 | - | -
3alpha,7alpha,24-trihydroxy-5beta-cholestanoyl-CoA:NAD+ oxidoreductase | NAD + 3alpha,7alpha,24-Trihydroxy-5beta-cholestanoyl-CoA <-> H+ + NADH + 3alpha,7alpha-Dihydroxy-5beta-24-oxocholestanoyl-CoA | cytosol | 1.1.1.35 | - | -
3alpha,7alpha,12alpha,24-tetrahydroxy-5beta-cholestanoyl-CoA:NAD+ oxidoreductase | NAD + 3alpha,7alpha,12alpha,24-Tetrahydroxy-5beta-cholestanoyl-CoA <-> H+ + NADH + 3alpha,7alpha,12alpha-Trihydroxy-5beta-24-oxocholestanoyl-CoA | cytosol | 1.1.1.35 | - | -
3alpha,7alpha,12alpha,24-tetrahydroxy-5beta-cholestanoyl-CoA:NAD+ oxidoreductase | NAD + (24R,25R)-3alpha,7alpha,12alpha,24-Tetrahydroxy-5beta-cholestan-26- oyl-CoA <-> H+ + NADH + 3alpha,7alpha,12alpha-Trihydroxy-5beta-24-oxocholestanoyl-CoA | cytosol | 1.1.1.35 | - | -
(3S)-3-Hydroxyacyl-CoA:NAD+ oxidoreductase | NAD + (Hydroxymethylphenyl)succinyl-CoA <-> H+ + NADH + Benzoylsuccinyl-CoA | cytosol | 1.1.1.35 | - | -
(S)-3-hydroxyacyl-CoA:NAD+ oxidoreductase | H+ + NADH + 3-Oxoadipyl-CoA -> NAD + (3S)-3-Hydroxyadipyl-CoA | cytosol | 1.1.1.35 | - | -
(3S)-3-Hydroxyacyl-CoA:NAD+ oxidoreductase | NAD + (S)-3-Hydroxyacyl-CoA <-> H+ + NADH + 3-Oxoacyl-CoA | cytosol | 1.1.1.35 | - | -
(S)-3-Hydroxytetradecanoyl-CoA:NAD+ oxidoreductase | H+ + NADH + 3-Oxotetradecanoyl-CoA -> NAD + (S)-3-Hydroxytetradecanoyl-CoA | cytosol | 1.1.1.35 | - | -
rxn07680 | NAD + 3-Hydroxy-OPC8-CoA <-> H+ + NADH + 3-Oxo-OPC8-CoA | cytosol | 1.1.1.35 | - | -
rxn07684 | NAD + 3-Hydroxy-OPC6-CoA <-> H+ + NADH + 3-Oxo-OPC6-CoA | cytosol | 1.1.1.35 | - | -
rxn07688 | NAD + 3-Hydroxy-OPC4-CoA <-> H+ + NADH + 3-Oxo-OPC4-CoA | cytosol | 1.1.1.35 | - | -
3-hydroxy-5-methylhex-4-enoyl-CoA:NAD+ oxidoreductase | NAD + 3-Hydroxy-5-methylhex-4-enoyl-CoA <-> H+ + NADH + 5-Methyl-3-oxo-4-hexenoyl-CoA | cytosol | 1.1.1.35 | - | -
3-hydroxyacyl-CoA dehydrogenase (3-oxooctadecanoyl-CoA) | NAD + (S)-3-Hydroxyoctadecanoyl-CoA -> H+ + NADH + 3-Oxostearoyl-CoA | cytosol | 1.1.1.35 | - | -
3-Hydroxy-2-methylpropanoate:NAD+ oxidoreductase | NAD + (2R)-3-hydroxy-2-methylpropanoate <-> H+ + NADH + (2S)-2-methyl-3-oxopropanoate | cytosol | 1.1.1.35 | - | -

Subsystem: pyruvate fermentation to hexanol (engineered)